RNA biosynthesis > RNA polymerase II-dependent transcription > RNA polymerase-II assembly and nuclear import > assembly factor (RPAP3)
Ananas comosus, MapMan bin assignment (PLAZA 5.0)

Identifier: 15.3.1.1
Parent bin: RNA biosynthesis > RNA polymerase II-dependent transcription > RNA polymerase-II assembly and nuclear import

Genes assigned to this bin (1):
- Aco002550
